A KEGG organism pathway
Organism: Cytobacillus kochii (Prokaryotes > Bacteria > Bacilli > Cytobacillus)
Derived from the reference map by orthology, which does not show that the pathway is active here.

Reactions:
- Succinate + Quinone => Fumarate + Hydroquinone. Quinone + Succinate <=> Hydroquinone + Fumarate (R02164, EC 1.3.5.1). Catalysed by succinate dehydrogenase flavoprotein subunit: CKF48_16710; succinate dehydrogenase iron-sulfur subunit: CKF48_16715; succinate dehydrogenase cytochrome b subunit: CKF48_16705.
- Ubiquinone + NADH + H+ => Ubiquinol + NAD+. Ubiquinone + NADH + H+ + 4 H+ <=> Ubiquinol + NAD+ + 4 H+ (R11945, EC 7.1.1.2). Catalysed by NADH-quinone oxidoreductase subunit A: CKF48_12310; NADH-quinone oxidoreductase subunit B: CKF48_12315; NADH-quinone oxidoreductase subunit C: CKF48_12320; NADH-quinone oxidoreductase subunit D: CKF48_12325; NADH-quinone oxidoreductase subunit H: CKF48_12330; NADH-quinone oxidoreductase subunit I: CKF48_12335; NADH-quinone oxidoreductase subunit J: CKF48_12340; NADH-quinone oxidoreductase subunit K: CKF48_12345; NADH-quinone oxidoreductase subunit L: CKF48_12350; NADH-quinone oxidoreductase subunit M: CKF48_12355; NADH-quinone oxidoreductase subunit N: CKF48_12360.

Other genes on the map:
- CKF48_14825: FAD-dependent oxidoreductase [K03885; EC 1.6.5.9]
- CKF48_18975: menaquinol-cytochrome C reductase [K03886; EC 7.1.1.8]
- CKF48_18980: cytochrome b6 [K03887; EC 7.1.1.8]
- CKF48_18985: cytochrome C oxidase Cbb3 [K03888; EC 7.1.1.8]
- CKF48_04835: protoheme IX farnesyltransferase [K02257; EC 2.5.1.141]
- ctaF (CKF48_01280): cytochrome c oxidase subunit IVB [K02277; EC 7.1.1.9]
- CKF48_01285: cytochrome (ubi)quinol oxidase subunit III [K02276; EC 7.1.1.9]
- ctaD (CKF48_01290): cytochrome c oxidase subunit I [K02274; EC 7.1.1.9]
- coxB (CKF48_01295): cytochrome c oxidase subunit II [K02275; EC 7.1.1.9]
- CKF48_01300: heme A synthase [K02259; EC 1.17.99.9]
- qoxD (CKF48_20945): cytochrome aa3 quinol oxidase subunit IV [K02829; EC 7.1.1.5]
- qoxC (CKF48_20950): cytochrome aa3 quinol oxidase subunit III [K02828; EC 7.1.1.5]
- qoxA (CKF48_20960): cytochrome aa3 quinol oxidase subunit II [K02826; EC 7.1.1.5]
- CKF48_08260: cytochrome ubiquinol oxidase subunit I [K00425; EC 7.1.1.7]
- CKF48_08265: cytochrome D ubiquinol oxidase subunit II [K00426; EC 7.1.1.7]
- atpA (CKF48_12290): F0F1 ATP synthase subunit alpha [K02111; EC 7.1.2.2, 7.2.2.1]
- atpD (CKF48_12300): F0F1 ATP synthase subunit beta [K02112; EC 7.1.2.2, 7.2.2.1]
- CKF48_12295: F0F1 ATP synthase subunit gamma [K02115]
- CKF48_12285: F0F1 ATP synthase subunit delta [K02113]
- CKF48_12305: F0F1 ATP synthase subunit epsilon [K02114]
- CKF48_12270: F0F1 ATP synthase subunit A [K02108]
- atpF (CKF48_12280): ATP synthase F0 subunit B [K02109]
- CKF48_12275: F0F1 ATP synthase subunit C [K02110]
- CKF48_06930: manganese-dependent inorganic pyrophosphatase [K15986; EC 3.6.1.1]
- CKF48_13815: pyrophosphatase PpaX [K06019; EC 3.6.1.1]

Name of this pathway: Oxidative phosphorylation - Cytobacillus kochii
KEGG pathway bko00190
Class: Metabolism > Energy metabolism

Modules complete in this genome:
- Cytochrome bc1 complex respiratory unit (M00151)
- Cytochrome c oxidase, prokaryotes (M00155)
- F-type ATPase, prokaryotes and chloroplasts (M00157)
